Archaeal ribosomal proteins in Psychroflexus torquis ATCC 700755

Genome GCF_000153485.2 (Bacteroidota); 1 of 33 orthologous groups present.

- RPL37A, Ribosomal protein L37E (COG2126): P700755_RS02550 (WP_015023192.1, 277 aa)
Not found in this genome: Rpl7Ae (COG1358), RPP1A (COG2058), RPL13 (COG4352), RPL14A (COG2163), RPL15A (COG1632), RPL18A (COG1727), RPL19A (COG2147), RPL20A (COG2157), RPL21A (COG2139), RPL24A (COG2075), RPL30E (COG1911), RPL31A (COG2097), Rpl32e (COG1717), RPL34A (COG2174), Rpl35A (COG2451), RPL43A (COG1997), RPL39 (COG2167), RPL40A (COG1552), RPL42A (COG1631), RPS3A (COG1890), RPS4A (COG1471), RPS6A (COG2125), RPS8A (COG2007), RPS17A (COG1383), RPS19A (COG2238), RPS24A (COG2004), RPS25 (COG4901), RPS26B (COG4830), RPS27ae (COG1998), RPS27A (COG2051), RPS28A (COG2053), RPS30 (COG4919)
